Organism: Spirodela polyrhiza
Source: MapMan bin assignment (PLAZA 5.0)

Genes assigned to this bin (1):
- Spipo5G0062600

MapMan bin: RNA processing > organelle machinery > post-transcriptional gene expression regulation > plastidial rRNA processing factor (SOT1)
Identifier: 16.11.5.8
Parent bin: RNA processing > organelle machinery > post-transcriptional gene expression regulation
